A KEGG organism pathway
Organism: Rubrobacter marinus (Prokaryotes > Bacteria > Actinomycetota > Rubrobacter)
Genes are placed on KEGG's reference pathway by orthology. The organism may not use every step.

## Genes
secD (GBA65_11220): protein translocase subunit SecD [K03072]
secF (GBA65_11215): protein translocase subunit SecF [K03074]
secE (GBA65_05565): preprotein translocase subunit SecE [K03073]
secG (GBA65_06625): preprotein translocase subunit SecG [K03075]
secY (GBA65_05735): preprotein translocase subunit SecY [K03076]
ftsY (GBA65_10900): signal recognition particle-docking protein FtsY [K03110]
GBA65_10895: signal recognition particle protein [K03106; EC 3.6.5.4]
tatA (GBA65_06825): twin-arginine translocase TatA/TatE family subunit [K03116]
tatA (GBA65_07725): twin-arginine translocase TatA/TatE family subunit [K03116]
GBA65_13360: hypothetical protein [K03116]
tatC (GBA65_06830): twin-arginine translocase subunit TatC [K03118]

The pathway described above: Bacterial secretion system - Rubrobacter marinus
KEGG pathway rmar03070
Class: Environmental Information Processing > Membrane transport

Gram-negative bacteria secrete a wide range of proteins whose functions include biogenesis of organelles, such as pilli and flagella, nutrient acquisition, virulence, and efflux of drugs and other toxins. Six distinct secretion systems have been shown to mediate protein export through the inner and outer membranes of Gram-negative bacteria. These pathways are highly conserved throughout the Gram-negative bacterial species. In Gram-positive bacteria, secreted proteins are commonly translocated across the single membrane by the Sec pathway or the two-arginine (Tat) pathway.
